Pathway: Neurotrophin signaling pathway - Apodemus sylvaticus (European woodmouse)
KEGG pathway asyl04722
Organism: Apodemus sylvaticus (European woodmouse) (Eukaryotes > Animals > Mammals > Rodents)
The steps and any description are KEGG's general ones. This genome's genes are matched to them by orthology.
Class: Organismal Systems > Nervous system

Neurotrophins are a family of trophic factors involved in differentiation and survival of neural cells. The neurotrophin family consists of nerve growth factor (NGF), brain derived neurotrophic factor (BDNF), neurotrophin 3 (NT-3), and neurotrophin 4 (NT-4). Neurotrophins exert their functions through engagement of Trk tyrosine kinase receptors or p75 neurotrophin receptor (p75NTR). Neurotrophin/Trk signaling is regulated by connecting a variety of intracellular signaling cascades, which include MAPK pathway, PI-3 kinase pathway, and PLC pathway, transmitting positive signals like enhanced survival and growth. On the other hand, p75NTR transmits both positive and nagative signals. These signals play an important role for neural development and additional higher-order activities such as learning and memory.

Interactions and regulation (reference wiring, genes placed by orthology):
- Ngf activates Ntrk1 and Ngfr by binding.
- Ntrk1 activates Kidins220, Sh2b2, Sh2b3/Sh2b1, Shc1 group (Shc1, Shc2, Shc3, Shc4) and Irs1 by phosphorylation.
- Ntrk1 activates Frs2 and Plcg1/Plcg2.
- Ntrk1 binds Grb2, Abl1 and Matk.
- Frs2 binds Crkl/Crk.
- Crkl/Crk binds Rapgef1.
- Rapgef1 activates Rap1a/Rap1b.
- Rap1a/Rap1b activates Braf/127682052 [BRAF].
- Braf/127682052 [BRAF] activates Map2k1/Map2k2.
- Map2k1/Map2k2 activates Mapk1/Mapk3 by phosphorylation.
- Mapk1/Mapk3 activates Rps6ka2 group (Rps6ka2, Rps6ka3, Rps6ka6, Rps6ka1) and Rps6ka5 by phosphorylation.
- Mapk1/Mapk3 inhibits Hras group (Hras, Kras, Nras, 127681645 [NRAS]) by phosphorylation.
- Hras group activates Raf1/Braf/127682052 [BRAF] and Pik3r1 group (Pik3r1, Pik3r2, Pik3r3, Pik3cd, Pik3ca, Pik3cb).
- Hras group indirectly activates Map3k3.
- Hras group indirectly activates Mapk12 group (Mapk12, Mapk11, Mapk14, Mapk13) by phosphorylation.
- Map3k3 activates Map2k5 by phosphorylation.
- Map2k5 activates Mapk7 by phosphorylation.
- Mapk7 activates Rps6ka2 group by phosphorylation.
- Rps6ka2 group activates Atf4 by phosphorylation.
- Rps6ka2 group inhibits Hras group by phosphorylation.
- Atf4 induces expression of Bcl2.
- Raf1/Braf/127682052 [BRAF] activates Map2k1/Map2k2 by phosphorylation.
- Mapk12 group activates Mapkapk2 by phosphorylation.
- Mapkapk2 activates Atf4.
- Pik3r1 group activates Akt2/Akt1/Akt3 and Pdpk1 via Phosphatidylinositol-3,4,5-trisphosphate.
- Pdpk1 activates Akt2/Akt1/Akt3.
- Akt2/Akt1/Akt3 indirectly phosphorylates Nfkbib/Nfkbia/Nfkbie.
- Akt2/Akt1/Akt3 inhibits Foxo3, Bad and Gsk3b by phosphorylation.
- Foxo3 induces expression of Faslg.
- Nfkbib/Nfkbia/Nfkbie dissociates from Nfkb1/Rela.
- Rps6ka5 activates Atf4 by phosphorylation.
- Kidins220 binds Crkl/Crk.
- Sh2b3/Sh2b1 binds Grb2.
- Grb2 binds Sos2/Sos1 and Ptpn11.
- Ptpn11 binds Pik3r1 group.
- Sos2/Sos1 activates Hras group.
- Sh2b2 binds Grb2.
- Irs1 activates Pik3r1 group.
- Shc1 group binds Gab1 and Grb2.
- Gab1 binds Pik3r1 group.
- Plcg1/Plcg2 activates Prkcd via Diacylglycerol.
- Plcg1/Plcg2 activates Calml3 group (Calml3, Calm3, Calm1, Calm2, Calml4, 127665028 [CALM], 127674667 [CALM]) via Calcium cation.
- Calml3 group activates Camk2a group (Camk2a, Camk2d, Camk2g, Camk2b, Camk4).
- Camk2a group indirectly activates Atf4.
- Prkcd activates Map2k1/Map2k2.
- Ngfr binds Arhgdib/Arhgdia/Arhgdig, Prdm4, 127675304 [MAGED1], Traf6, Znf274/127679443 [ZNF274], Ripk2, Irak1 group (Irak1, Irak2, Irak4, 127692783 [IRAK1]) and Sort1.
- Ngfr inhibits Rhoa/127678704 [RHOA].
- Ngfr activates Cdc42/127680236 [CDC42], Rac1 and Bex3.
- Ngfr inhibits Pik3r1 group via N-Acylsphingosine.
- Arhgdib/Arhgdia/Arhgdig activates Rhoa/127678704 [RHOA].
- Traf6 ubiquitinates Znf274/127679443 [ZNF274].
- Traf6 activates Mapk8/Mapk9/Mapk10.
- Mapk8/Mapk9/Mapk10 activates Jun and Tp53.
- Tp53 activates Bax.
- Bex3 binds Ywhae.
- Rac1 activates Map3k1 and Map3k5.
- Map3k5 activates Map2k7.
- Map2k7 activates Mapk8/Mapk9/Mapk10.
- Map3k1 activates Map2k7.
- Cdc42/127680236 [CDC42] activates Map3k1 and Map3k5.
- Bdnf activates Ntrk2 and Ngfr by binding.
- Ntrk2 activates Sh2b2, Sh2b3/Sh2b1, Shc1 group and Irs1 by phosphorylation.
- Ntrk2 binds Grb2, Abl1 and Matk.
- Ntrk2 activates Plcg1/Plcg2.
- Ntf4 activates Ntrk2 and Ngfr by binding.
- Ntf3 activates Ntrk1, Ntrk2, Ntrk3 and Ngfr by binding.
- Ntrk3 activates Sh2b2, Sh2b3/Sh2b1, Shc1 group and Irs1 by phosphorylation.
- Ntrk3 binds Grb2, Abl1 and Matk.
- Ntrk3 activates Plcg1/Plcg2.
- Tp73 inhibits Tp53.
- The complex of Irak1 group + Traf6 indirectly activates Ikbkb.
- Ikbkb phosphorylates Nfkbib/Nfkbia/Nfkbie.

Genes:
- Pik3cd (127681686): phosphatidylinositol-4,5-bisphosphate 3-kinase catalytic subunit alpha/beta/delta [K00922; EC 2.7.1.153]
- Pik3ca (127683433): phosphatidylinositol-4,5-bisphosphate 3-kinase catalytic subunit alpha/beta/delta [K00922; EC 2.7.1.153]
- Pik3cb (127689538): phosphatidylinositol-4,5-bisphosphate 3-kinase catalytic subunit alpha/beta/delta [K00922; EC 2.7.1.153]
- Plcg1 (127686195): phosphatidylinositol phospholipase C, gamma-1 [K01116; EC 3.1.4.11]
- Bad (127691417): Bcl-2-antagonist of cell death [K02158]
- Bax (127669235): apoptosis regulator BAX [K02159]
- Bcl2 (127697621): apoptosis regulator Bcl-2 [K02161]
- Calml3 (127665027): (RefSeq) calmodulin-like protein 3 [K02183]
- 127665028: calmodulin-4 [K02183]
- 127674667: calmodulin-beta-like [K02183]
- Calm3 (127676286): (RefSeq) calmodulin-3 [K02183]
- Calm1 (127687034): (RefSeq) calmodulin-1 [K02183]
- Calm2 (127687689): (RefSeq) calmodulin-2 [K02183]
- Calml4 (127688935): (RefSeq) calmodulin-like protein 4 isoform X1 [K02183]
- Nfkb1 (127682655): nuclear factor NF-kappa-B p105 subunit [K02580]
- Nfkbib (127672345): NF-kappa-B inhibitor beta [K02581]
- Ngf (127682888): nerve growth factor, beta [K02582]
- Ngfr (127694796): tumor necrosis factor receptor superfamily member 16 [K02583]
- Pik3r1 (127667050): phosphoinositide-3-kinase regulatory subunit alpha/beta/delta [K02649]
- Pik3r2 (127668454): phosphoinositide-3-kinase regulatory subunit alpha/beta/delta [K02649]
- Pik3r3 (127681120): phosphoinositide-3-kinase regulatory subunit alpha/beta/delta [K02649]
- Hras (127694304): (RefSeq) GTPase HRas isoform X1 [K02833]
- Gsk3b (127666198): (RefSeq) glycogen synthase kinase-3 beta isoform X1 [K03083; EC 2.7.11.26]
- Sos2 (127687277): son of sevenless [K03099]
- Sos1 (127687639): son of sevenless [K03099]
- Traf6 (127685661): TNF receptor-associated factor 6 [K03175; EC 2.3.2.27]
- Ntrk1 (127683170): neurotrophic tyrosine kinase receptor type 1 [K03176; EC 2.7.10.1]
- Rap1a (127682851): (RefSeq) ras-related protein Rap-1A isoform X1 [K04353]
- Bdnf (127684471): brain-derived neurotrophic factor [K04355]
- Ntf3 (127677666): neurotrophin 3 [K04356]
- Ntrk2 (127664650): neurotrophic tyrosine kinase receptor type 2 [K04360; EC 2.7.10.1]
- Grb2 (127695574): growth factor receptor-bound protein 2 [K04364]
- Braf (127678509): B-Raf proto-oncogene serine/threonine-protein kinase [K04365; EC 2.7.11.1]
- 127682052: B-Raf proto-oncogene serine/threonine-protein kinase [K04365; EC 2.7.11.1]
- Raf1 (127679072): RAF proto-oncogene serine/threonine-protein kinase [K04366; EC 2.7.11.1]
- Map2k1 (127688925): mitogen-activated protein kinase kinase 1 [K04368; EC 2.7.12.2]
- Map2k2 (127670680): mitogen-activated protein kinase kinase 2 [K04369; EC 2.7.12.2]
- Mapk1 (127665757): (RefSeq) mitogen-activated protein kinase 1 [K04371; EC 2.7.11.24]
- Mapk3 (127696363): (RefSeq) mitogen-activated protein kinase 3 [K04371; EC 2.7.11.24]
- Rps6ka2 (127674070): ribosomal protein S6 kinase alpha-1/2/3/6 [K04373; EC 2.7.11.1]
- Rps6ka3 (127674759): ribosomal protein S6 kinase alpha-1/2/3/6 [K04373; EC 2.7.11.1]
- Rps6ka6 (127675408): ribosomal protein S6 kinase alpha-1/2/3/6 [K04373; EC 2.7.11.1]
- Rps6ka1 (127681425): ribosomal protein S6 kinase alpha-1/2/3/6 [K04373; EC 2.7.11.1]
- Atf4 (127667893): cyclic AMP-dependent transcription factor ATF-4 [K04374]
- Faslg (127697691): (RefSeq) tumor necrosis factor ligand superfamily member 6 [K04389]
- Rac1 (127673107): (RefSeq) ras-related C3 botulinum toxin substrate 1 [K04392]
- 127680236: cell division control protein 42 homolog [K04393]
- Cdc42 (127681499): (RefSeq) cell division control protein 42 homolog isoform X1 [K04393]
- Map3k1 (127666543): mitogen-activated protein kinase kinase kinase 1 [K04416; EC 2.7.11.25]
- Map3k3 (127694950): mitogen-activated protein kinase kinase kinase 3 [K04421; EC 2.7.11.25]
- Map3k5 (127674176): mitogen-activated protein kinase kinase kinase 5 [K04426; EC 2.7.11.25]
- Map2k7 (127672593): mitogen-activated protein kinase kinase 7 [K04431; EC 2.7.12.2]
- Crkl (127665589): C-crk adapter molecule crk [K04438]
- Crk (127693706): C-crk adapter molecule crk [K04438]
- Mapk8 (127690613): mitogen-activated protein kinase 8/9/10 (c-Jun N-terminal kinase) [K04440; EC 2.7.11.24]
- Mapk9 (127693530): mitogen-activated protein kinase 8/9/10 (c-Jun N-terminal kinase) [K04440; EC 2.7.11.24]
- Mapk10 (127696261): mitogen-activated protein kinase 8/9/10 (c-Jun N-terminal kinase) [K04440; EC 2.7.11.24]
- Mapk12 (127667557): p38 MAP kinase [K04441; EC 2.7.11.24]
- Mapk11 (127667558): p38 MAP kinase [K04441; EC 2.7.11.24]
- Mapk14 (127669916): p38 MAP kinase [K04441; EC 2.7.11.24]
- Mapk13 (127669983): p38 MAP kinase [K04441; EC 2.7.11.24]
- Mapkapk2 (127697867): mitogen-activated protein kinase-activated protein kinase 2 [K04443; EC 2.7.11.1]
- Rps6ka5 (127687031): ribosomal protein S6 kinase alpha-5 [K04445; EC 2.7.11.1]
- Jun (127680955): transcription factor AP-1 [K04448]
- Tp53 (127694234): (RefSeq) cellular tumor antigen p53 isoform X1 [K04451]
- Akt2 (127672764): RAC serine/threonine-protein kinase [K04456; EC 2.7.11.1]
- Akt1 (127686902): RAC serine/threonine-protein kinase [K04456; EC 2.7.11.1]
- Akt3 (127697194): RAC serine/threonine-protein kinase [K04456; EC 2.7.11.1]
- Map2k5 (127688933): mitogen-activated protein kinase kinase 5 [K04463; EC 2.7.12.2]
- Mapk7 (127693981): mitogen-activated protein kinase 7 [K04464; EC 2.7.11.24]
- Psen1 (127687156): presenilin 1 [K04505; EC 3.4.23.-]
- 127678704: transforming protein RhoA-like [K04513]
- Rhoa (127688540): (RefSeq) transforming protein RhoA [K04513]
- Camk2a (127663839): calcium/calmodulin-dependent protein kinase (CaM kinase) II [K04515; EC 2.7.11.17]
- Camk2d (127682712): calcium/calmodulin-dependent protein kinase (CaM kinase) II [K04515; EC 2.7.11.17]
- Camk2g (127690497): calcium/calmodulin-dependent protein kinase (CaM kinase) II [K04515; EC 2.7.11.17]
- Camk2b (127696458): calcium/calmodulin-dependent protein kinase (CaM kinase) II [K04515; EC 2.7.11.17]
- Psen2 (127697280): presenilin 2 [K04522; EC 3.4.23.-]
- Irak1 (127674889): interleukin-1 receptor-associated kinase 1 [K04730; EC 2.7.11.1]
- 127692783: interleukin-1 receptor-associated kinase 1 [K04730; EC 2.7.11.1]
- Irak2 (127679055): interleukin-1 receptor-associated kinase 2 [K04731; EC 2.7.11.1]
- Irak4 (127667473): interleukin-1 receptor-associated kinase 4 [K04733; EC 2.7.11.1]
- Nfkbia (127687319): NF-kappa-B inhibitor alpha [K04734]
- Rela (127692218): transcription factor p65 [K04735]
- Ntrk3 (127667441): neurotrophic tyrosine kinase, receptor type 3 [K05101; EC 2.7.10.1]
- Plcg2 (127671978): phosphatidylinositol phospholipase C, gamma-2 [K05859; EC 3.1.4.11]
- Camk4 (127663749): calcium/calmodulin-dependent protein kinase IV [K05869; EC 2.7.11.17]
- Nfkbie (127692140): NF-kappa-B inhibitor epsilon isoform X1 [K05872]
- Prkcd (127690561): novel protein kinase C delta type [K06068; EC 2.7.11.13]
- Pdpk1 (127695076): 3-phosphoinositide dependent protein kinase-1 [K06276; EC 2.7.11.1]
- Rapgef1 (127685149): Rap guanine nucleotide exchange factor 1 [K06277]
- Shc1 (127683097): SHC-transforming protein 1 [K06279]
- Abl1 (127685208): abelson tyrosine-protein kinase 1 [K06619; EC 2.7.10.2]
- Ywhae (127693701): (RefSeq) 14-3-3 protein epsilon [K06630]
- Sh2b2 (127672559): SH2B adapter protein 2 [K07193]
- Ikbkb (127668811): inhibitor of nuclear factor kappa-B kinase subunit beta [K07209; EC 2.7.11.10]
- Ptpn11 (127672396): tyrosine-protein phosphatase non-receptor type 11 [K07293; EC 3.1.3.48]
- Kras (127679399): (RefSeq) GTPase KRas isoform X1 [K07827]
- 127681645: LOW QUALITY PROTEIN: GTPase NRas-like [K07828]
- Nras (127682882): (RefSeq) GTPase NRas [K07828]
- Rap1b (127671189): (RefSeq) ras-related protein Rap-1b [K07836]
- Ripk2 (127680576): receptor-interacting serine/threonine-protein kinase 2 [K08846; EC 2.7.11.1]
- Matk (127671028): megakaryocyte-associated tyrosine kinase [K08888; EC 2.7.10.2]
- Foxo3 (127669470): forkhead box protein O3 [K09408]
- Gab1 (127671546): GRB2-associated-binding protein 1 [K09593]
- Tp73 (127681743): tumor protein p73 [K10148]
- Sort1 (127682802): sortilin [K12388]
- Ntf4 (127669304): neurotrophin 4 [K12457]
- Znf274 (127675014): zinc finger protein 274 [K12458]
- 127679443: zinc finger protein 274 [K12458]
- Sh2b3 (127672789): SH2B adaptor protein 1/3 [K12459]
- Sh2b1 (127696573): SH2B adaptor protein 1/3 [K12459]
- Kidins220 (127687427): ankyrin repeat-rich membrane spanning protein [K12460]
- Frs2 (127670683): fibroblast growth factor receptor substrate 2 [K12461]
- Arhgdib (127679362): (RefSeq) rho GDP-dissociation inhibitor 2 [K12462]
- Arhgdia (127694095): (RefSeq) rho GDP-dissociation inhibitor 1 [K12462]
- Arhgdig (127695016): (RefSeq) rho GDP-dissociation inhibitor 3 isoform X1 [K12462]
- Prdm4 (127670782): PR domain zinc finger protein 4 [K12463; EC 2.1.1.-]
- 127675304: melanoma-associated antigen D1 [K12464]
- Bex3 (127675452): protein BEX3 [K12465]
- Irs1 (127692130): insulin receptor substrate 1 [K16172]
- Shc2 (127671027): SHC-transforming protein 2 [K17447]
- Shc3 (127664792): SHC-transforming protein 3 [K17448]
- Shc4 (127685843): SHC-transforming protein 4 [K17449]
